1,4-dihydroxy-2-naphthoate biosynthesis in Pseudokineococcus marinus

Class: Quinol/quinone metabolism. Proteins placed by automatic annotation (unreviewed entries).

Sub-pathway: 1,4-dihydroxy-2-naphthoate from chorismate
Step 6 of 7: 1,4-dihydroxy-2-naphthoyl-CoA synthase (EC 4.1.3.36). Genes: menB (HLB09_13825, A0A849BNC0)
  2-succinylbenzoyl-CoA + H(+) = 1,4-dihydroxy-2-naphthoyl-CoA + H2O [RHEA:26562]
